Acetyl-CoA biosynthesis in Mycolicibacterium obuense

Class: Metabolic intermediate biosynthesis. Proteins placed by automatic annotation (unreviewed entries).

Sub-pathway: acetyl-CoA from acetate
Step 1 of 2: acetate kinase (EC 2.7.2.1). Genes: ackA (WN67_28725, A0A0M2JNQ4)
  acetate + ATP = acetyl phosphate + ADP [RHEA:11352]
Step 2 of 2: phosphate acetyltransferase (EC 2.3.1.8). Genes: WN67_28730 (A0A0M2JVC0)
  acetyl-CoA + phosphate = acetyl phosphate + CoA [RHEA:19521]
